Gut microbiome atlas model msp_0177: Glycolysis / Gluconeogenesis
Organism: unclassified Lachnoclostridium (metagenomic species pangenome msp_0177)
22 reactions.
The model file names no subsystems; reactions are grouped by the subsystem or pathway that their identifiers have in BiGG, VMH, KEGG or MetaCyc, so a group may be only a fragment of its pathway.

- ATP + Oxaloacetate + H+ -> ADP + CO2 + Phosphoenolpyruvate in the cytosol. ATP:oxaloacetate carboxy-lyase (transphosphorylating) (EC 4.1.1.49), no gene assigned.
- ADP + Phosphoenolpyruvate -> ATP + Pyruvate in the cytosol. ATP:pyruvate O2-phosphotransferase (EC 2.7.1.40), no gene assigned.
- Pyruvate + TPP + H+ -> CO2 + 2-Hydroxyethyl-ThPP in the cytosol. pyruvate:thiamin diphosphate acetaldehydetransferase (EC 1.2.4.1, 2.2.1.6, 4.1.1.1), no gene assigned.
- NADH + Pyruvate + H+ -> NAD + L-Lactate in the cytosol. (S)-Lactate:NAD+ oxidoreductase (EC 1.1.1.27), no gene assigned.
- CoA + Pyruvate + 2 Oxidizedferredoxin -> CO2 + Acetyl-CoA + 2 H+ + 2 Reducedferredoxin in the cytosol. pyruvate:ferredoxin 2-oxidoreductase (CoA-acetylating) (EC 1.2.7.1), no gene assigned.
- 2-Phospho-D-glycerate <-> H2O + Phosphoenolpyruvate in the cytosol. 2-Phospho-D-glycerate hydro-lyase (EC 4.2.1.11), no gene assigned.
- NADP + Ethanol <-> NADPH + H+ + Acetaldehyde in the cytosol. Ethanol:NADP+ oxidoreductase (EC 1.1.1.2, 1.1.1.71), no gene assigned.
- NAD + Ethanol <-> NADH + H+ + Acetaldehyde in the cytosol. Ethanol:NAD+ oxidoreductase (EC 1.1.1.1, 1.1.1.71), no gene assigned.
- Glucose-1-phosphate <-> D-glucose-6-phosphate in the cytosol. alpha-D-Glucose 1-phosphate 1,6-phosphomutase (EC 5.4.2.2, 5.4.2.5), no gene assigned.
- D-glucose-6-phosphate <-> beta-D-Glucose 6-phosphate in the cytosol. alpha-D-Glucose 6-phosphate ketol-isomerase (EC 5.1.3.15, 5.3.1.9), no gene assigned.
- beta-D-Glucose 6-phosphate <-> D-fructose-6-phosphate in the cytosol. beta-D-Glucose 6-phosphate ketol-isomerase (EC 5.3.1.9), no gene assigned.
- Glyceraldehyde3-phosphate <-> Glycerone-phosphate in the cytosol. D-Glyceraldehyde-3-phosphate ketol-isomerase (EC 5.3.1.1), no gene assigned.
- NAD + Phosphate + Glyceraldehyde3-phosphate <-> NADH + 1,3-Bisphospho-D-glycerate in the cytosol. D-Glyceraldehyde-3-phosphate:NAD+ oxidoreductase(phosphorylating) (EC 1.2.1.12, 1.2.1.13, 1.2.1.59), no gene assigned.
- ADP + 1,3-Bisphospho-D-glycerate -> ATP + H+ + 3-Phosphoglycerate in the cytosol. ATP:3-phospho-D-glycerate 1-phosphotransferase (EC 2.7.2.3), no gene assigned.
- 2-Phospho-D-glycerate <-> 3-Phosphoglycerate in the cytosol. 2-Phospho-D-glycerate 2,3-phosphomutase (EC 5.4.2.1, 5.4.2.4), no gene assigned.
- D-Glucose <-> beta-D-Glucose in the cytosol. alpha-D-Glucose 1-epimerase (EC 5.1.3.3), no gene assigned.
- ATP + beta-D-Glucose -> ADP + beta-D-Glucose 6-phosphate in the cytosol. ATP:D-glucose 6-phosphotransferase (EC 2.7.1.1, 2.7.1.2), no gene assigned.
- D-Glucose + H+ + Protein N-pros-phosphohistidine -> D-glucose-6-phosphate + Protein histidine in the cytosol. Protein-N(pai)-phosphohistidine:sugar N(pai)-phosphotransferase (EC 2.7.1.69), no gene assigned.
- H+ + Salicin + Protein N-pros-phosphohistidine -> Salicin-6P + Protein histidine in the cytosol. Protein-N(pai)-phosphohistidine:sugar N(pai)-phosphotransferase (EC 2.7.1.69), no gene assigned.
- H2O + Salicin-6P -> beta-D-Glucose 6-phosphate + Saligenin in the cytosol. Salicin 6-phosphate glucohydrolase (EC 3.2.1.86), no gene assigned.
- H+ + Ursin + Protein N-pros-phosphohistidine -> Arbutin-6P + Protein histidine in the cytosol. Protein-N(pai)-phosphohistidine:sugar N(pai)-phosphotransferase (EC 2.7.1.69), no gene assigned.
- H2O + Arbutin-6P -> Quinol + beta-D-Glucose 6-phosphate in the cytosol. Arbutin 6-phosphate glucohydrolase (EC 3.2.1.86), no gene assigned.